L-lysine degradation via saccharopine pathway in Rhodothalassium salexigens DSM 2132

Class: Amino-acid degradation. Proteins placed by automatic annotation (unreviewed entries).

Sub-pathway: glutaryl-CoA from L-lysine
Step 6 of 6: dihydrolipoyllysine-residue succinyltransferase (EC 2.3.1.61). Genes: EV659_10739 (A0A4R2PDY1)
  N(6)-[(R)-dihydrolipoyl]-L-lysyl-[protein] + succinyl-CoA = N(6)-[(R)-S(8)-succinyldihydrolipoyl]-L-lysyl-[protein] + CoA [RHEA:15213]
